MapMan bin: Cellular respiration > glycolysis > cytosolic glycolysis
Species: Medicago truncatula
Database: MapMan bin assignment (PLAZA 5.0)
Identifier: 2.1.1
Parent bin: Cellular respiration > glycolysis
Child terms with annotated genes: Cellular respiration > glycolysis > cytosolic glycolysis > phosphofructokinase activities (8); Cellular respiration > glycolysis > cytosolic glycolysis > fructose-bisphosphate aldolase (FBA) (4); Cellular respiration > glycolysis > cytosolic glycolysis > triose-phosphate isomerase (1); Cellular respiration > glycolysis > cytosolic glycolysis > glyceraldehyde 3-phosphate dehydrogenase activities (5); Cellular respiration > glycolysis > cytosolic glycolysis > phosphoglycerate kinase (2); Cellular respiration > glycolysis > cytosolic glycolysis > phosphoglycerate mutase (3); Cellular respiration > glycolysis > cytosolic glycolysis > enolase (1); Cellular respiration > glycolysis > cytosolic glycolysis > pyruvate kinase (4)

Cellular respiration > glycolysis > cytosolic glycolysis > phosphofructokinase activities (8):
- Medtr1g090300
- Medtr6g090130
- Medtr2g025020
- Medtr8g102190
- Medtr3g110395
- Medtr1g035230
- Medtr2g100710
- Medtr4g132700

Cellular respiration > glycolysis > cytosolic glycolysis > fructose-bisphosphate aldolase (FBA) (4):
- Medtr5g069055
- Medtr1g061050
- Medtr5g096670
- Medtr5g069050

Cellular respiration > glycolysis > cytosolic glycolysis > triose-phosphate isomerase (1):
Medtr2g096940

Cellular respiration > glycolysis > cytosolic glycolysis > glyceraldehyde 3-phosphate dehydrogenase activities (5):
- Medtr1g014320
- Medtr3g085850
- Medtr4g103920
- Medtr4g131180
- Medtr6g022630

Cellular respiration > glycolysis > cytosolic glycolysis > phosphoglycerate kinase (2):
- Medtr2g066120
- Medtr2g066130

Cellular respiration > glycolysis > cytosolic glycolysis > phosphoglycerate mutase (3):
Medtr7g113920, Medtr5g010090, Medtr1g082360

Cellular respiration > glycolysis > cytosolic glycolysis > enolase (1):
Medtr5g096970

Cellular respiration > glycolysis > cytosolic glycolysis > pyruvate kinase (4):
Medtr6g004020, Medtr4g083340, Medtr4g083330, Medtr7g100760
